# Carbohydrate metabolism > sorbitol metabolism > aldose 6-phosphate reductase

Organism: Spirodela polyrhiza
Source: MapMan bin assignment (PLAZA 5.0)

Genes assigned to this bin (1):
- Spipo1G0060000

Identifier: 3.5.1
Parent bin: Carbohydrate metabolism > sorbitol metabolism
